S-adenosylmethioninamine biosynthesis in Acetobacter orleanensis

Class: Amine and polyamine biosynthesis. Proteins placed by automatic annotation (unreviewed entries).

Sub-pathway: S-adenosylmethioninamine from S-adenosyl-L-methionine
Step 1 of 1: adenosylmethionine decarboxylase (EC 4.1.1.50). Genes: speH (AOR01nite_19040, A0A4Y3TQR6)
  S-adenosyl-L-methionine + H(+) = S-adenosyl 3-(methylsulfanyl)propylamine + CO2 [RHEA:15981]
